Hexose metabolism in Alkaliphilus metalliredigens QYMF

Class: Carbohydrate metabolism. Proteins placed by automatic annotation (unreviewed entries).

Member: aldose 1-epimerase (EC 5.1.3.3). Genes: Amet_3800 (A6TUQ1)
  alpha-D-glucose = beta-D-glucose [RHEA:10264]
